Hexose metabolism in Providencia alcalifaciens DSM 30120

Class: Carbohydrate metabolism. Proteins placed by automatic annotation (unreviewed entries).

Member: aldose 1-epimerase (EC 5.1.3.3). Genes: PROVALCAL_01103 (B6XCN7)
  alpha-D-glucose = beta-D-glucose [RHEA:10264]
